A KEGG organism pathway
Organism: Deinococcus actinosclerus (Prokaryotes > Bacteria > Deinococcota > Deinococcus)
Derived from the reference map by orthology, which does not show that the pathway is active here.

Reaction sequence 1 (genes listed for only part of it)
1. D-Ribulose 1,5-bisphosphate => 2-Phosphoglycolate + 3-Phospho-D-glycerate. Reaction R03140. No gene is listed for this step.
2. 2-Phosphoglycolate => Glycolate. Reaction R01334. No gene is listed for this step.
3. Glycolate + Oxygen <=> Glyoxylate + Hydrogen peroxide (R00475, EC 1.1.3.15). Catalysed by glycolate dehydrogenase FAD-linked subunit: AUC44_06315; glycolate dehydrogenase iron-sulfur subunit: AUC44_06310.
4. Hydrogen peroxide => Oxygen. 2 Hydrogen peroxide <=> Oxygen + 2 H2O (R00009, EC 1.11.1.6). Catalysed by catalase: AUC44_03675.
5. From the product of step 3: Glyoxylate + L-Glutamate => 2-Oxoglutarate + Glycine. Glycine + 2-Oxoglutarate <=> Glyoxylate + L-Glutamate (R00372, EC 2.6.1.44, 2.6.1.-). Catalysed by alanine-glyoxylate transaminase / serine-glyoxylate transaminase / serine-pyruvate transaminase: AUC44_07880; 2-aminoadipate transaminase: AUC44_01700.
- Alternative to step 5: Glyoxylate => Glycine. L-Alanine + Glyoxylate <=> Pyruvate + Glycine (R00369, EC 2.6.1.44, 2.6.1.-). Catalysed by alanine-glyoxylate transaminase / serine-glyoxylate transaminase / serine-pyruvate transaminase: AUC44_07880; 2-aminoadipate transaminase: AUC44_01700.
6. Glycine => L-Serine. 5,10-Methylenetetrahydrofolate + Glycine + H2O <=> Tetrahydrofolate + L-Serine (R00945, EC 2.1.2.1). Catalysed by glycine hydroxymethyltransferase: glyA (AUC44_02450).
7. L-Serine + Glyoxylate <=> Hydroxypyruvate + Glycine (R00588, EC 2.6.1.45). Catalysed by alanine-glyoxylate transaminase / serine-glyoxylate transaminase / serine-pyruvate transaminase: AUC44_07880.
8. Hydroxypyruvate => D-Glycerate. Reaction R01388 or R01392. No gene is listed for this step.
9. D-Glycerate => 3-Phospho-D-glycerate. Reaction R01514. No gene is listed for this step.
10. From the product of step 7: Glycine => Ammonia. Glycine + Tetrahydrofolate + NAD+ <=> 5,10-Methylenetetrahydrofolate + Ammonia + CO2 + NADH + H+ (R01221, EC 1.4.1.27). Catalysed by glycine cleavage system P protein (glycine dehydrogenase): AUC44_12070; dihydrolipoyl dehydrogenase: AUC44_14960, AUC44_15135; glycine cleavage system T protein (aminomethyltransferase): AUC44_12060; glycine cleavage system H protein: AUC44_12065.

Reaction sequence 2 (genes listed for only part of it)
1. Propanoyl-CoA => (S)-Methylmalonyl-CoA. Reaction R01859. No gene is listed for this step.
2. (S)-Methylmalonyl-CoA => (R)-Methylmalonyl-CoA. (R)-Methylmalonyl-CoA <=> (S)-Methylmalonyl-CoA (R02765, EC 5.1.99.1). Catalysed by methylmalonyl-CoA/ethylmalonyl-CoA epimerase: AUC44_06470.
3. (R)-Methylmalonyl-CoA <=> Succinyl-CoA (R00833, EC 5.4.99.2). Catalysed by methylmalonyl-CoA mutase: AUC44_10625; methylmalonyl-CoA mutase, N-terminal domain: AUC44_06930; methylmalonyl-CoA mutase, C-terminal domain: AUC44_11810.

Further reactions
- Acetyl-CoA => Acetoacetyl-CoA. 2 Acetyl-CoA <=> CoA + Acetoacetyl-CoA (R00238, EC 2.3.1.9). Catalysed by acetyl-CoA C-acetyltransferase: AUC44_04045, AUC44_09365.
- (2S)-Ethylmalonyl-CoA <=> (2R)-Ethylmalonyl-CoA (R09979, EC 5.1.99.1). Catalysed by methylmalonyl-CoA/ethylmalonyl-CoA epimerase: AUC44_06470.
- L-Malyl-CoA => (S)-Malate. L-Malyl-CoA + H2O <=> (S)-Malate + CoA (R10612, EC 3.1.2.30). Catalysed by (3S)-malyl-CoA thioesterase: AUC44_01395.
- Acetyl-CoA + Oxaloacetate <=> Citrate. Citrate + CoA <=> Acetyl-CoA + H2O + Oxaloacetate (R00351, EC 2.3.3.1, 2.3.3.5). Catalysed by citrate synthase: AUC44_00420; 2-methylcitrate synthase: AUC44_03855.
- (S)-Malate <=> Oxaloacetate. (S)-Malate + NAD+ <=> Oxaloacetate + NADH + H+ (R00342, EC 1.1.1.37). Catalysed by malate dehydrogenase: AUC44_03110.
- Formate <=> CO2. Formate + NAD+ <=> H+ + CO2 + NADH (R00519, EC 1.17.1.9). Catalysed by formate dehydrogenase major subunit: AUC44_07245.
- Glycolate => Glyoxylate. Glycolate + Acceptor <=> Glyoxylate + Reduced acceptor (R00476, EC 1.1.99.14). Catalysed by glycolate dehydrogenase FAD-linked subunit: AUC44_06315; glycolate dehydrogenase iron-sulfur subunit: AUC44_06310.
- L-Glutamate => L-Glutamine. ATP + L-Glutamate + Ammonia <=> ADP + Orthophosphate + L-Glutamine (R00253, EC 6.3.1.2). Catalysed by glutamine synthetase: AUC44_05715, AUC44_05720.
- Acetate => Acetyl-CoA. ATP + Acetate + CoA <=> AMP + Diphosphate + Acetyl-CoA (R00235, EC 6.2.1.1). Catalysed by acetyl-CoA synthetase: AUC44_03350, AUC44_13245, AUC44_15235.
- N-Formylderivatives => Formate. 10-Formyltetrahydrofolate + H2O <=> Formate + Tetrahydrofolate (R00944, EC 3.5.1.10). Catalysed by formyltetrahydrofolate deformylase: AUC44_10115.
- N-Formylderivatives => Formate. L-Formylkynurenine + H2O <=> Formate + L-Kynurenine (R01959, EC 3.5.1.9). Catalysed by arylformamidase: AUC44_05460.

Name of this pathway: Glyoxylate and dicarboxylate metabolism - Deinococcus actinosclerus
KEGG pathway dab00630
Class: Metabolism > Carbohydrate metabolism

Modules complete in this genome
- Glycine cleavage system (M00621)
